Pyrimidine salvage in Mergibacter septicus 27517-4-I1

Genome GCF_003265225.1 (Gammaproteobacteria); 9 of 11 orthologous groups present.

- Cdd, Cytidine deaminase (COG0295; EC 3.5.4.5): CEP47_RS00540 (WP_261919901.1, 306 aa)
  (1) cytidine + H2O + H(+) = uridine + NH4(+). (2) 2'-deoxycytidine + H2O + H(+) = 2'-deoxyuridine + NH4(+)
- SsnA, Cytosine deaminase (COG0402; EC 3.5.4.1): CEP47_RS07145 (WP_261920961.1, 330 aa)
  cytosine + H2O + H(+) = uracil + NH4(+)
- Upp, Uracil phosphoribosyltransferase (COG0035; EC 2.4.2.9): CEP47_RS05015 (WP_261920661.1, 208 aa)
  UMP + diphosphate = 5-phospho-alpha-D-ribose 1-diphosphate + uracil
- PyrR, Uracil phosphoribosyltransferase (COG2065; EC 2.4.2.9): CEP47_RS06260 (WP_261920434.1, 178 aa)
  UMP + diphosphate = 5-phospho-alpha-D-ribose 1-diphosphate + uracil
- Udk, Uridine kinase (COG0572; EC 2.7.1.48): CEP47_RS02345 (WP_261919598.1, 216 aa)
  (1) uridine + ATP = UMP + ADP + H(+). (2) cytidine + ATP = CMP + ADP + H(+)
- NrdB, Ribonucleotide reductase beta subunit (COG0208; EC 1.17.4.1): CEP47_RS03765 (WP_261920887.1, 376 aa)
  a 2'-deoxyribonucleoside 5'-diphosphate + [thioredoxin]-disulfide + H2O = a ribonucleoside 5'-diphosphate + [thioredoxin]-dithiol
- NrdA, Ribonucleotide reductase alpha subunit (COG0209; EC 1.17.4.1): CEP47_RS03760 (WP_261920888.1, 756 aa)
  a 2'-deoxyribonucleoside 5'-diphosphate + [thioredoxin]-disulfide + H2O = a ribonucleoside 5'-diphosphate + [thioredoxin]-dithiol
- Tdk, Thymidine kinase (COG1435; EC 2.7.1.21): CEP47_RS02695 (WP_261919533.1, 192 aa)
  thymidine + ATP = dTMP + ADP + H(+)
- Udp, Uridine phosphorylase (COG2820; EC 2.4.2.3): CEP47_RS07795 (WP_261920174.1, 252 aa)
  uridine + phosphate = alpha-D-ribose 1-phosphate + uracil
Not found in this genome: DeoA (COG0213), URH1 (COG1957)
